Cytoskeleton organisation > microtubular network > microtubule Tubulin heterodimer formation > CCT-interacting tubulin folding cofactor (PLP3)
Chenopodium quinoa, MapMan bin assignment (MapMan store resource 546)

Identifier: 20.1.2.3
Parent bin: Cytoskeleton organisation > microtubular network > microtubule Tubulin heterodimer formation

Genes assigned to this bin (3):
- aur62018531-ra
- aur62020886-ra
- aur62020887-ra
